Coenzyme metabolism > phylloquinone biosynthesis > salvage phytyl-diphosphate biosynthesis > phytyl-phosphate kinase (VTE6)
Vanilla planifolia, MapMan bin assignment (PLAZA 5.0)

Identifier: 7.14.1.1
Parent bin: Coenzyme metabolism > phylloquinone biosynthesis > salvage phytyl-diphosphate biosynthesis

Genes assigned to this bin (1):
- HPP92_006376
